A KEGG organism pathway
Organism: Burkholderia oklahomensis EO147 (Prokaryotes > Bacteria > Betaproteobacteria > Burkholderia)
Genes are placed on KEGG's reference pathway by orthology. The organism may not use every step.

Reaction sequence 1
1) Chorismate <=> 4-Hydroxybenzoate. 4-Hydroxybenzoate + Pyruvate <=> Chorismate (R01302, EC 4.1.3.40). Catalysed by chorismate lyase: DM82_514.
2) 4-Hydroxybenzoate + all-trans-Polyprenyl diphosphate => 4-Hydroxy-3-polyprenylbenzoate. all-trans-Polyprenyl diphosphate + 4-Hydroxybenzoate <=> 4-Hydroxy-3-polyprenylbenzoate + Diphosphate (R05000, EC 2.5.1.39). Catalysed by 4-hydroxybenzoate polyprenyltransferase: ubiA (DM82_2527).
3) 4-Hydroxy-3-polyprenylbenzoate => 2-Polyprenylphenol. 2-Polyprenylphenol + CO2 <=> 4-Hydroxy-3-polyprenylbenzoate (R04985, EC 4.1.1.98). Catalysed by 4-hydroxy-3-polyprenylbenzoate decarboxylase: ubiD (DM82_2264); flavin prenyltransferase: DM82_2754.
4) 2-Polyprenylphenol => 2-Polyprenyl-6-hydroxyphenol. 2-Polyprenylphenol + NADPH + H+ + Oxygen <=> 2-Polyprenyl-6-hydroxyphenol + NADP+ + H2O (R08768, EC 1.14.13.240). Catalysed by 2-polyprenylphenol 6-hydroxylase: DM82_2737.
5) 2-Polyprenyl-6-hydroxyphenol => 2-Polyprenyl-6-methoxyphenol. 2-Polyprenyl-6-hydroxyphenol + S-Adenosyl-L-methionine <=> 2-Polyprenyl-6-methoxyphenol + S-Adenosyl-L-homocysteine (R08769, EC 2.1.1.222). Catalysed by 2-polyprenyl-6-hydroxyphenyl methylase / 3-demethylubiquinone-9 3-methyltransferase: ubiG (DM82_2148).
6) 2-Polyprenyl-6-methoxyphenol => 2-Methoxy-6-all-trans-polyprenyl-1,4-benzoquinol. 2-Polyprenyl-6-methoxyphenol + Oxygen <=> 2-Methoxy-6-all-trans-polyprenyl-1,4-benzoquinol + H2O (R12658, EC 1.14.13.-). Catalysed by 2-octaprenyl-6-methoxyphenol hydroxylase: DM82_2563.
7) 2-Methoxy-6-all-trans-polyprenyl-1,4-benzoquinol => 5-Methoxy-2-methyl-3-(all-trans-polyprenyl)benzene-1,4-diol. S-Adenosyl-L-methionine + 2-Methoxy-6-all-trans-polyprenyl-1,4-benzoquinol <=> S-Adenosyl-L-homocysteine + 5-Methoxy-2-methyl-3-(all-trans-polyprenyl)benzene-1,4-diol (R09737, EC 2.1.1.201). Catalysed by demethylmenaquinone methyltransferase / 2-methoxy-6-polyprenyl-1,4-benzoquinol methylase: DM82_65.
8) 5-Methoxy-2-methyl-3-(all-trans-polyprenyl)benzene-1,4-diol => 3-Demethylubiquinol. 5-Methoxy-2-methyl-3-(all-trans-polyprenyl)benzene-1,4-diol + Reduced acceptor + Oxygen <=> 3-Demethylubiquinol + Acceptor + H2O (R12067, EC 1.14.99.60). Catalysed by 3-demethoxyubiquinol 3-hydroxylase: DM82_2703.
9) 3-Demethylubiquinol => Ubiquinol. S-Adenosyl-L-methionine + 3-Demethylubiquinol <=> S-Adenosyl-L-homocysteine + Ubiquinol (R12657, EC 2.1.1.64). Catalysed by 2-polyprenyl-6-hydroxyphenyl methylase / 3-demethylubiquinone-9 3-methyltransferase: ubiG.

Further reactions
- Chorismate <=> Isochorismate (R01717, EC 5.4.4.2). Catalysed by salicylate biosynthesis isochorismate synthase: DM82_4684.
- Demethylmenaquinol => Menaquinol. Demethylmenaquinol + S-Adenosyl-L-methionine <=> Menaquinol + S-Adenosyl-L-homocysteine (R09736, EC 2.1.1.163). Catalysed by demethylmenaquinone methyltransferase / 2-methoxy-6-polyprenyl-1,4-benzoquinol methylase: DM82_65.
- Phylloquinone => Phylloquinol. Phylloquinone + NADH + H+ <=> Phylloquinol + NAD+ (R03816, EC 1.6.5.2). Catalysed by NAD(P)H dehydrogenase (quinone): DM82_2959, wrbA (DM82_976).
- Links 2-Polyprenyl-3-methyl-6-methoxy-1,4-benzoquinone and 2-Polyprenyl-3-methyl-5-hydroxy-6-methoxy-1,4-benzoquinone. 2-Polyprenyl-3-methyl-6-methoxy-1,4-benzoquinone + Reduced acceptor + Oxygen <=> 2-Polyprenyl-3-methyl-5-hydroxy-6-methoxy-1,4-benzoquinone + Acceptor + H2O (R08775, EC 1.14.13.-). Catalysed by 3-demethoxyubiquinol 3-hydroxylase: DM82_2703.
- Menaquinone => Menaquinol. Menaquinone + H+ + NADH <=> Menaquinol + NAD+ (R02964, EC 1.6.5.2). Catalysed by NAD(P)H dehydrogenase (quinone): DM82_2959, wrbA.
- 3-(4-Hydroxyphenyl)pyruvate => Homogentisate. 3-(4-Hydroxyphenyl)pyruvate + Oxygen <=> Homogentisate + CO2 (R02521, EC 1.13.11.27). Catalysed by 4-hydroxyphenylpyruvate dioxygenase: hppD (DM82_2953).
- 2-Polyprenyl-6-methoxyphenol + Oxygen <=> 2-Polyprenyl-6-methoxy-1,4-benzoquinone + H2O (R08773, EC 1.14.13.-). Catalysed by 2-octaprenyl-6-methoxyphenol hydroxylase: DM82_2563.
- 2-Polyprenyl-6-methoxy-1,4-benzoquinone + S-Adenosyl-L-methionine <=> 2-Polyprenyl-3-methyl-6-methoxy-1,4-benzoquinone + S-Adenosyl-L-homocysteine (R08774). Catalysed by demethylmenaquinone methyltransferase / 2-methoxy-6-polyprenyl-1,4-benzoquinol methylase: DM82_65.

This pathway is Ubiquinone and other terpenoid-quinone biosynthesis - Burkholderia oklahomensis EO147.
KEGG pathway bok00130
Class: Metabolism > Metabolism of cofactors and vitamins

Modules complete in this genome
- Ubiquinone biosynthesis, prokaryotes, chorismate (+ polyprenyl-PP) => ubiquinol (M00117)
- Ubiquinone biosynthesis, O2-independent, prokaryotes, chorismate (+ polyprenyl-PP) => ubiquinol (M00989)
